A KEGG organism pathway
Organism: Lupinus angustifolius (narrow-leaved blue lupine) (Eukaryotes > Plants > Eudicots > Pea family)
Derived from the reference map by orthology, which does not show that the pathway is active here.

Reaction sequence 1
(1) beta-D-Glucose 6-phosphate => D-Glucono-1,5-lactone 6-phosphate. beta-D-Glucose 6-phosphate + NADP+ <=> D-Glucono-1,5-lactone 6-phosphate + NADPH + H+ (R02736, EC 1.1.1.363, 1.1.1.49). Catalysed by glucose-6-phosphate 1-dehydrogenase: 109354773, 109356564, 109336332, 109358315, 109341762, 109330040, 109345846. Alternatively: beta-D-Glucose 6-phosphate + NAD+ <=> D-Glucono-1,5-lactone 6-phosphate + NADH + H+ (R10907, EC 1.1.1.363). Catalysed by glucose-6-phosphate 1-dehydrogenase: 109354773, 109356564, 109336332, 109358315, 109341762, 109330040, 109345846.
(2) D-Glucono-1,5-lactone 6-phosphate => 6-Phospho-D-gluconate. D-Glucono-1,5-lactone 6-phosphate + H2O <=> 6-Phospho-D-gluconate (R02035, EC 3.1.1.31). Catalysed by 6-phosphogluconolactonase: 109336522, 109355896, 109359329, 109327009, 109328204, 109357517.
(3) 6-Phospho-D-gluconate => D-Ribulose 5-phosphate. 6-Phospho-D-gluconate + NADP+ <=> D-Ribulose 5-phosphate + CO2 + NADPH + H+ (R01528, EC 1.1.1.44). Catalysed by 6-phosphogluconate dehydrogenase: 109354233, 109349932, 109330303, 109331614. Alternatively: 6-Phospho-D-gluconate + NAD+ <=> D-Ribulose 5-phosphate + CO2 + NADH + H+ (R10221, EC 1.1.1.343). Catalysed by 6-phosphogluconate dehydrogenase: 109354233, 109349932, 109330303, 109331614.
(4) D-Ribulose 5-phosphate <=> D-Xylulose 5-phosphate (R01529, EC 5.1.3.1). Catalysed by ribulose-phosphate 3-epimerase: 109357662, 109350659, 109344285.
(5) From the product of step 3: D-Ribulose 5-phosphate <=> D-Ribose 5-phosphate. D-Ribose 5-phosphate <=> D-Ribulose 5-phosphate (R01056, EC 5.3.1.6). Catalysed by ribose 5-phosphate isomerase A: 109345766, 109336351, 109346383, 109345531, 109354412.
(6) D-Ribose 5-phosphate + D-Xylulose 5-phosphate <=> Sedoheptulose 7-phosphate + D-Glyceraldehyde 3-phosphate. Sedoheptulose 7-phosphate + D-Glyceraldehyde 3-phosphate <=> D-Ribose 5-phosphate + D-Xylulose 5-phosphate (R01641, EC 2.2.1.1). Catalysed by transketolase: 109354499, 109362242, 109335782, 109360342.
(7) Sedoheptulose 7-phosphate + D-Glyceraldehyde 3-phosphate <=> D-Erythrose 4-phosphate + D-Fructose 6-phosphate (R08575, EC 2.2.1.2). Catalysed by transaldolase: 109337122, 109361990, 109329445, 109350034.
(8) D-Erythrose 4-phosphate + D-Xylulose 5-phosphate <=> D-Fructose 6-phosphate + D-Glyceraldehyde 3-phosphate. D-Fructose 6-phosphate + D-Glyceraldehyde 3-phosphate <=> D-Erythrose 4-phosphate + D-Xylulose 5-phosphate (R01067, EC 2.2.1.1). Catalysed by transketolase: 109354499, 109362242, 109335782, 109360342.
(9) D-Fructose 6-phosphate <=> alpha-D-Glucose 6-phosphate. alpha-D-Glucose 6-phosphate <=> D-Fructose 6-phosphate (R13199, EC 5.3.1.9). Catalysed by glucose-6-phosphate isomerase: 109327131, 109339495, 109328408.
(10) alpha-D-Glucose 6-phosphate <=> beta-D-Glucose 6-phosphate (R02739, EC 5.3.1.9). Catalysed by glucose-6-phosphate isomerase: 109327131, 109339495, 109328408.

Further reactions
* D-Fructose 6-phosphate => D-Fructose 1,6-bisphosphate. ATP + D-Fructose 6-phosphate <=> ADP + D-Fructose 1,6-bisphosphate (R00756, EC 2.7.1.11). Catalysed by 6-phosphofructokinase 1: 109332882, 109332368, 109344230, 109336022, 109327047, 109349157, 109358906, 109342712.
* D-Fructose 1,6-bisphosphate <=> D-Glyceraldehyde 3-phosphate. D-Fructose 1,6-bisphosphate <=> Glycerone phosphate + D-Glyceraldehyde 3-phosphate (R01068, EC 4.1.2.13). Catalysed by fructose-bisphosphate aldolase, class I: 109338701, 109353639, 109341589, 109360234, 109356866, 109348338, 109347526, 109353231, 109355486, 109325125, 109346369, 109334555.
* D-Ribose 5-phosphate <=> 5-Phospho-alpha-D-ribose 1-diphosphate. ATP + D-Ribose 5-phosphate <=> AMP + 5-Phospho-alpha-D-ribose 1-diphosphate (R01049, EC 2.7.6.1). Catalysed by ribose-phosphate pyrophosphokinase: 109349584, 109362257, 109340187, 109332155.
* D-Glyceraldehyde 3-phosphate => 3-Phospho-D-glycerate. D-Glyceraldehyde 3-phosphate + NADP+ + H2O <=> 3-Phospho-D-glycerate + NADPH + H+ (R01058, EC 1.2.1.9). Catalysed by glyceraldehyde-3-phosphate dehydrogenase (NADP+): 109362209, 109362213, 109346277.
* D-Fructose 6-phosphate <=> D-Fructose 1,6-bisphosphate. Diphosphate + D-Fructose 6-phosphate <=> Orthophosphate + D-Fructose 1,6-bisphosphate (R00764, EC 2.7.1.90). Catalysed by diphosphate-dependent phosphofructokinase: 109360997, 109330738, 109345351, 109334870, 109330161, 109352815, 109339403.
* D-Fructose 1,6-bisphosphate => D-Fructose 6-phosphate. D-Fructose 1,6-bisphosphate + H2O <=> D-Fructose 6-phosphate + Orthophosphate (R00762, EC 3.1.3.11). Catalysed by fructose-1,6-bisphosphatase I: 109329109, 109332848, 109360752, 109334324, 109352287.
* alpha-D-Glucose 6-phosphate <=> beta-D-Fructose 6-phosphate (R02740, EC 5.3.1.9). Catalysed by glucose-6-phosphate isomerase: 109327131, 109339495, 109328408.
* D-Gluconic acid => 6-Phospho-D-gluconate. ATP + D-Gluconic acid <=> ADP + 6-Phospho-D-gluconate (R01737, EC 2.7.1.12). Catalysed by gluconokinase: 109331916.
* D-Ribose <=> D-Ribose 5-phosphate. ATP + D-Ribose <=> ADP + D-Ribose 5-phosphate (R01051, EC 2.7.1.15). Catalysed by ribokinase: 109348075.
* alpha-D-Ribose 1-phosphate <=> D-Ribose 5-phosphate (R01057, EC 5.4.2.2). Catalysed by phosphoglucomutase: 109335607, 109331758, 109349751.
* Deoxyribose <=> 2-Deoxy-D-ribose 5-phosphate. 2-Deoxy-D-ribose 5-phosphate + ADP <=> Deoxyribose + ATP (R02750, EC 2.7.1.15). Catalysed by ribokinase: 109348075.

This pathway is Pentose phosphate pathway - Lupinus angustifolius (narrow-leaved blue lupine).
KEGG pathway lang00030
Class: Metabolism > Carbohydrate metabolism

Modules complete in this genome
* Pentose phosphate pathway (Pentose phosphate cycle) (M00004)
* PRPP biosynthesis, ribose-5P => PRPP (M00005)
* Pentose phosphate pathway, oxidative phase, glucose-6P => ribulose-5P (M00006)
* Pentose phosphate pathway, non-oxidative phase, fructose-6P => ribose-5P (M00007)
